Transport, Inner Membrane in Dickeya dadantii 3937
Subsystem of KBase model GCF_000147055.1, a genome-scale metabolic model of Dickeya dadantii 3937. It holds 62 reactions and 134 genes.
The model file names no subsystems; reactions are grouped by the subsystem or pathway that their identifiers have in BiGG, VMH, KEGG or MetaCyc, so a group may be only a fragment of its pathway.

1. ornithine transport via ABC system, EC 3.6.3.21
   H2O [cytosol] + ATP [cytosol] + Ornithine [extracellular space] => ADP [cytosol] + Phosphate [cytosol] + Ornithine [cytosol] + H+ [cytosol]
   Genes: DDA3937_RS14055

2. D-galactose transport via ABC system
   H2O [cytosol] + ATP [cytosol] + Galactose [extracellular space] => ADP [cytosol] + Phosphate [cytosol] + H+ [cytosol] + Galactose [cytosol]
   Genes: DDA3937_RS06005 and DDA3937_RS06010 and DDA3937_RS06000

3. D-xylose transport via ABC system
   H2O [cytosol] + ATP [cytosol] + Xylose [extracellular space] => ADP [cytosol] + Phosphate [cytosol] + H+ [cytosol] + Xylose [cytosol]
   Genes: DDA3937_RS20930 and DDA3937_RS20920 and DDA3937_RS20925

4. Cob(1)alamin transport via ABC system, EC 3.6.3.33
   H2O [cytosol] + ATP [cytosol] + Cbl [extracellular space] => ADP [cytosol] + Phosphate [cytosol] + H+ [cytosol] + Cbl [cytosol]
   Genes: DDA3937_RS00995 and DDA3937_RS12955 and DDA3937_RS15875 and DDA3937_RS12965

5. D-glucosamine transport via PEP:Pyr PTS
   Phosphoenolpyruvate [cytosol] + GLUM [extracellular space] <=> Pyruvate [cytosol] + D-Glucosamine phosphate [cytosol]
   Genes: DDA3937_RS04480

6. D-fructose transport via PEP:Pyr PTS
   Phosphoenolpyruvate [cytosol] + D-Fructose [extracellular space] <=> Pyruvate [cytosol] + D-fructose-1-phosphate [cytosol]
   Genes: DDA3937_RS09240 and DDA3937_RS09230 and DDA3937_RS04480

7. mannitol transport via PEP:Pyr PTS
   Phosphoenolpyruvate [cytosol] + D-Mannitol [extracellular space] <=> Pyruvate [cytosol] + D-mannitol-1-phosphate [cytosol]
   Genes: DDA3937_RS04480 and DDA3937_RS20980

8. maltose transport via PEP:Pyr PTS
   Phosphoenolpyruvate [cytosol] + Maltose [extracellular space] <=> Pyruvate [cytosol] + maltose-6-phosphate [cytosol]
   Genes: (DDA3937_RS01850 and DDA3937_RS14900 and DDA3937_RS12720) or DDA3937_RS04480

9. sucrose transport via PEP:Pyr PTS
   Phosphoenolpyruvate [cytosol] + Sucrose [extracellular space] <=> Pyruvate [cytosol] + 6-Phosphosucrose [cytosol]
   Genes: DDA3937_RS01845 and DDA3937_RS04480

10. Galactitol transport via PEP:Pyr PTS
   Phosphoenolpyruvate [cytosol] + Dulcose [extracellular space] <=> Pyruvate [cytosol] + Galactitol 1-phosphate [cytosol]
   Genes: DDA3937_RS04480

11. N-Acetyl-D-glucosamine transport via PEP:Pyr PTS
   Phosphoenolpyruvate [cytosol] + N-Acetyl-D-glucosamine [extracellular space] <=> Pyruvate [cytosol] + N-Acetyl-D-glucosamine 6-phosphate [cytosol]
   Genes: DDA3937_RS06315 and DDA3937_RS04480

12. arbutin transport via PEP:Pyr PTS
   Phosphoenolpyruvate [cytosol] + Ursin [extracellular space] <=> Pyruvate [cytosol] + Arbutin-6P [cytosol]
   Genes: DDA3937_RS12730 and DDA3937_RS17360 and DDA3937_RS04480

13. D-sorbitol transport via PEP:Pyr PTS
   Phosphoenolpyruvate [cytosol] + Sorbitol [extracellular space] <=> Pyruvate [cytosol] + Sorbitol 6-phosphate [cytosol]
   Genes: DDA3937_RS04480

14. D-mannose transport via PEP:Pyr PTS
   Phosphoenolpyruvate [cytosol] + D-Mannose [extracellular space] <=> Pyruvate [cytosol] + D-mannose-6-phosphate [cytosol]
   Genes: DDA3937_RS11290 or (DDA3937_RS11280 and DDA3937_RS11285 and DDA3937_RS04480)

15. D-glucose transport via PEP:Pyr PTS
   D-Glucose [extracellular space] + Phosphoenolpyruvate [cytosol] <=> Pyruvate [cytosol] + D-glucose-6-phosphate [cytosol]
   Genes: (DDA3937_RS13080 and DDA3937_RS04475) or (DDA3937_RS13080 and DDA3937_RS04475 and DDA3937_RS04480)

16. trehalose transport via PEP:Pyr PTS
   Phosphoenolpyruvate [cytosol] + TRHL [extracellular space] <=> Pyruvate [cytosol] + Trehalose 6-phosphate [cytosol]
   Genes: DDA3937_RS04480

17. ATP phosphohydrolase (glycerol-3-phosphate-importing), EC 3.6.3.20, 7.6.2.j
   H2O [cytosol] + ATP [cytosol] + Glycerol-3-phosphate [extracellular space] => ADP [cytosol] + Phosphate [cytosol] + H+ [cytosol] + Glycerol-3-phosphate [cytosol]
   Genes: (DDA3937_RS00735 and DDA3937_RS04615) or (DDA3937_RS00720 and DDA3937_RS00255) or (DDA3937_RS00730 and DDA3937_RS00250) or DDA3937_RS00725

18. Na+/glutamate symport
   L-Glutamate [extracellular space] + Na+ [extracellular space] <=> L-Glutamate [cytosol] + Na+ [cytosol]
   Genes: DDA3937_RS07395

19. Succintate transport via proton symport (3 H)
   Succinate [extracellular space] + 3 H+ [extracellular space] <=> Succinate [cytosol] + 3 H+ [cytosol]
   Genes: DDA3937_RS07545 and DDA3937_RS02715

20. succinate transport via proton symport (2 H)
   Succinate [extracellular space] + 2 H+ [extracellular space] <=> Succinate [cytosol] + 2 H+ [cytosol]
   Genes: DDA3937_RS00555

21. nonpolar-amino-acid-transporting ATPase, EC 3.6.3.22
   H2O [cytosol] + ATP [cytosol] + L-Leucine [extracellular space] => ADP [cytosol] + Phosphate [cytosol] + H+ [cytosol] + L-Leucine [cytosol]
   Genes: (DDA3937_RS18205 and DDA3937_RS00680) or DDA3937_RS18225 or (DDA3937_RS00670 and DDA3937_RS18215) or (DDA3937_RS18210 and DDA3937_RS00675) or (DDA3937_RS18220 and DDA3937_RS00665) or DDA3937_RS00660

22. D-gluconate transport via proton symport, reversible
   H+ [extracellular space] + GLCN [extracellular space] <=> H+ [cytosol] + GLCN [cytosol]
   Genes: DDA3937_RS19775

23. nonpolar-amino-acid-transporting ATPase, EC 3.6.3.22
   H2O [cytosol] + ATP [cytosol] + L-Methionine [extracellular space] => ADP [cytosol] + Phosphate [cytosol] + L-Methionine [cytosol] + H+ [cytosol]
   Genes: DDA3937_RS09400 and DDA3937_RS07980 and DDA3937_RS16850 and DDA3937_RS09410 and DDA3937_RS16855 and DDA3937_RS07970

24. ATP phosphohydrolase (polar-amino-acid-importing), EC 3.6.3.21
   H2O [cytosol] + ATP [cytosol] + L-Histidine [extracellular space] => ADP [cytosol] + Phosphate [cytosol] + H+ [cytosol] + L-Histidine [cytosol]
   Genes: (DDA3937_RS14425 and DDA3937_RS03775) or (DDA3937_RS15040 and DDA3937_RS14420) or (DDA3937_RS15030 and DDA3937_RS14410 and DDA3937_RS15000) or DDA3937_RS14415

25. ethanesulfonate transport via ABC system
   H2O [cytosol] + ATP [cytosol] + ethanesulfonate [extracellular space] => ADP [cytosol] + Phosphate [cytosol] + H+ [cytosol] + ethanesulfonate [cytosol]
   Genes: DDA3937_RS12880 and DDA3937_RS12875 and DDA3937_RS07935 and DDA3937_RS08010 and DDA3937_RS08000 and DDA3937_RS07915 and DDA3937_RS12865 and DDA3937_RS08005

26. ATP phosphohydrolase (taurine-importing), EC 3.6.3.36, 3.A.1.17.-
   H2O [cytosol] + ATP [cytosol] + Taurine [extracellular space] => ADP [cytosol] + Phosphate [cytosol] + H+ [cytosol] + Taurine [cytosol]
   Genes: (DDA3937_RS12880 and DDA3937_RS12875 and DDA3937_RS07935 and DDA3937_RS08010 and DDA3937_RS08000 and DDA3937_RS07915 and DDA3937_RS12865 and DDA3937_RS08005) or DDA3937_RS07525 or DDA3937_RS07520 or DDA3937_RS07515

27. 2-dehydro-3-deoxy-D-gluconate transport via proton symport, reversible
   H+ [extracellular space] + 2-keto-3-deoxygluconate [extracellular space] <=> H+ [cytosol] + 2-keto-3-deoxygluconate [cytosol]
   Genes: DDA3937_RS12505

28. spermidine transport via ABC system, EC 3.6.3.31
   H2O [cytosol] + ATP [cytosol] + Spermidine [extracellular space] => ADP [cytosol] + Phosphate [cytosol] + H+ [cytosol] + Spermidine [cytosol]
   Genes: DDA3937_RS11840 and DDA3937_RS11815 and DDA3937_RS11820 and DDA3937_RS00315 and DDA3937_RS09475 and DDA3937_RS09465 and DDA3937_RS11810 and DDA3937_RS09470

29. Pantothenate sodium symporter
   PAN [extracellular space] + Na+ [extracellular space] <=> PAN [cytosol] + Na+ [cytosol]
   Genes: DDA3937_RS01385

30. D-methionine transport via ABC system, EC 7.4.2.j
   H2O [cytosol] + ATP [cytosol] + D-Methionine [extracellular space] => ADP [cytosol] + Phosphate [cytosol] + H+ [cytosol] + D-Methionine [cytosol]
   Genes: DDA3937_RS09400 and DDA3937_RS07980 and DDA3937_RS16850 and DDA3937_RS09410 and DDA3937_RS16855 and DDA3937_RS07970

31. L-asparate transport via proton symport (3 H)
   L-Aspartate [extracellular space] + 3 H+ [extracellular space] <=> L-Aspartate [cytosol] + 3 H+ [cytosol]
   Genes: DDA3937_RS07545 and DDA3937_RS02715

32. Aspartate transport via proton symport (2 H)
   L-Aspartate [extracellular space] + 2 H+ [extracellular space] <=> L-Aspartate [cytosol] + 2 H+ [cytosol]
   Genes: DDA3937_RS00555

33. ATP phosphohydrolase (polar-amino-acid-importing), EC 3.6.3.21
   H2O [cytosol] + ATP [cytosol] + L-Lysine [extracellular space] => ADP [cytosol] + Phosphate [cytosol] + L-Lysine [cytosol] + H+ [cytosol]
   Genes: DDA3937_RS14055

34. putrescine transport via ABC system, EC 3.6.3.31
   H2O [cytosol] + ATP [cytosol] + Putrescine [extracellular space] => ADP [cytosol] + Phosphate [cytosol] + H+ [cytosol] + Putrescine [cytosol]
   Genes: DDA3937_RS11840 and DDA3937_RS11815 and DDA3937_RS11820 and DDA3937_RS00315 and DDA3937_RS09475 and DDA3937_RS09465 and DDA3937_RS11810 and DDA3937_RS09470

35. D-glucuronate transport via proton symport, reversible, EC 2.A.1.14.-
   H+ [extracellular space] + Glucuronate [extracellular space] <=> H+ [cytosol] + Glucuronate [cytosol]
   Genes: DDA3937_RS13025 and DDA3937_RS02820

36. 3-phenylpropionate transport via proton symport, reversible
   H+ [extracellular space] + Phenylpropanoate [extracellular space] <=> H+ [cytosol] + Phenylpropanoate [cytosol]
   Genes: DDA3937_RS15595

37. L-arabinose transport via ABC system
   H2O [cytosol] + ATP [cytosol] + L-Arabinose [extracellular space] => ADP [cytosol] + Phosphate [cytosol] + H+ [cytosol] + L-Arabinose [cytosol]
   Genes: DDA3937_RS10595 or DDA3937_RS10600 or DDA3937_RS10605

38. ATP phosphohydrolase (disaccharide-importing), EC 3.6.3.18
   H2O [cytosol] + ATP [cytosol] + Amylotriose [extracellular space] => ADP [cytosol] + Phosphate [cytosol] + H+ [cytosol] + Amylotriose [cytosol]
   Genes: (DDA3937_RS14900 and DDA3937_RS01850 and DDA3937_RS12720) or (DDA3937_RS14925 and DDA3937_RS14935 and DDA3937_RS00300 and DDA3937_RS04625 and DDA3937_RS14930 and DDA3937_RS14920)

39. D-galacturonate transport via proton symport, reversible, EC 2.A.1.14.-
   H+ [extracellular space] + D-Galacturonate [extracellular space] <=> H+ [cytosol] + D-Galacturonate [cytosol]
   Genes: DDA3937_RS13025 and DDA3937_RS02820

40. Fumarate transport via proton symport (2 H)
   2 H+ [extracellular space] + Fumarate [extracellular space] <=> 2 H+ [cytosol] + Fumarate [cytosol]
   Genes: DDA3937_RS00555

41. ATP phosphohydrolase (polar-amino-acid-importing), EC 3.6.3.21
   H2O [cytosol] + ATP [cytosol] + L-Aspartate [extracellular space] => ADP [cytosol] + Phosphate [cytosol] + L-Aspartate [cytosol] + H+ [cytosol]
   Genes: DDA3937_RS06210 and DDA3937_RS01260 and DDA3937_RS08260 and DDA3937_RS01265 and DDA3937_RS21440 and DDA3937_RS06215 and DDA3937_RS06220 and DDA3937_RS06225 and DDA3937_RS08255 and DDA3937_RS08250 and DDA3937_RS01270

42. Maltose-ABC transport, EC 3.6.3.18, 3.6.3.19, 3.A.1.1.-
   H2O [cytosol] + ATP [cytosol] + Maltose [extracellular space] => ADP [cytosol] + Phosphate [cytosol] + H+ [cytosol] + Maltose [cytosol]
   Genes: (DDA3937_RS01850 and DDA3937_RS14900 and DDA3937_RS12720) or DDA3937_RS14935 or (DDA3937_RS14925 and DDA3937_RS00300 and DDA3937_RS04625 and DDA3937_RS14930 and DDA3937_RS14920)

43. ATP phosphohydrolase (polar-amino-acid-importing), EC 3.6.3.21
   H2O [cytosol] + ATP [cytosol] + L-Glutamate [extracellular space] => ADP [cytosol] + Phosphate [cytosol] + L-Glutamate [cytosol] + H+ [cytosol]
   Genes: DDA3937_RS06210 and DDA3937_RS01260 and DDA3937_RS08260 and DDA3937_RS01265 and DDA3937_RS21440 and DDA3937_RS06215 and DDA3937_RS06220 and DDA3937_RS06225 and DDA3937_RS01270 and DDA3937_RS08255 and DDA3937_RS08250

44. Isethionate transport via ABC system
   H2O [cytosol] + ATP [cytosol] + Isethionate [extracellular space] => ADP [cytosol] + Phosphate [cytosol] + H+ [cytosol] + Isethionate [cytosol]
   Genes: DDA3937_RS12880 and DDA3937_RS12875 and DDA3937_RS07935 and DDA3937_RS08010 and DDA3937_RS08000 and DDA3937_RS07915 and DDA3937_RS12865 and DDA3937_RS08005

45. butanesulfonate transport via ABC system
   H2O [cytosol] + ATP [cytosol] + butanesulfonate [extracellular space] => ADP [cytosol] + Phosphate [cytosol] + H+ [cytosol] + butanesulfonate [cytosol]
   Genes: DDA3937_RS12880 and DDA3937_RS12875 and DDA3937_RS07935 and DDA3937_RS08010 and DDA3937_RS08000 and DDA3937_RS07915 and DDA3937_RS12865 and DDA3937_RS08005

46. Glycine betaine transport via ABC system, EC 3.A.1.12.-
   H2O [cytosol] + ATP [cytosol] + BET [extracellular space] => ADP [cytosol] + Phosphate [cytosol] + H+ [cytosol] + BET [cytosol]
   Genes: DDA3937_RS16720 or DDA3937_RS16730

47. D-galactarte transport via proton symport, reversible, EC 2.A.3.1.-
   H+ [extracellular space] + D-Mucic acid [extracellular space] <=> H+ [cytosol] + D-Mucic acid [cytosol]
   Genes: DDA3937_RS08165 and DDA3937_RS17055

48. Malate transport via proton symport (2 H)
   2 H+ [extracellular space] + L-Malate [extracellular space] <=> 2 H+ [cytosol] + L-Malate [cytosol]
   Genes: DDA3937_RS00555

49. formate transport in via proton symport
   Formate [extracellular space] + H+ [extracellular space] <=> Formate [cytosol] + H+ [cytosol]
   Genes: DDA3937_RS09660

50. nonpolar-amino-acid-transporting ATPase, EC 3.6.3.22
   H2O [cytosol] + ATP [cytosol] + L-Proline [extracellular space] => ADP [cytosol] + Phosphate [cytosol] + H+ [cytosol] + L-Proline [cytosol]
   Genes: DDA3937_RS16720 or DDA3937_RS16730

51. manganese transport in via proton symport, EC 2.A.55.-.-
   Mn2+ [extracellular space] + H+ [extracellular space] => Mn2+ [cytosol] + H+ [cytosol]
   Genes: DDA3937_RS04340

52. ATP phosphohydrolase (polar-amino-acid-importing), EC 3.6.3.21, 3.A.1.3.-
   H2O [cytosol] + ATP [cytosol] + L-Arginine [extracellular space] => ADP [cytosol] + Phosphate [cytosol] + L-Arginine [cytosol] + H+ [cytosol]
   Genes: DDA3937_RS09505 or DDA3937_RS09495 or DDA3937_RS09515 or DDA3937_RS09500

53. monosaccharide-transporting ATPase, EC 3.6.3.17
   H2O [cytosol] + ATP [cytosol] + D-Ribose [extracellular space] => ADP [cytosol] + Phosphate [cytosol] + H+ [cytosol] + D-Ribose [cytosol]
   Genes: DDA3937_RS00040 and DDA3937_RS00030 and DDA3937_RS00035 and DDA3937_RS02190 and DDA3937_RS00045 and DDA3937_RS09300 and DDA3937_RS02185 and DDA3937_RS09305 and DDA3937_RS02175

54. sulfoacetate transport via ABC system
   H2O [cytosol] + ATP [cytosol] + Sulfoacetate [extracellular space] => ADP [cytosol] + Phosphate [cytosol] + H+ [cytosol] + Sulfoacetate [cytosol]
   Genes: DDA3937_RS12880 and DDA3937_RS12875 and DDA3937_RS07935 and DDA3937_RS08010 and DDA3937_RS08000 and DDA3937_RS07915 and DDA3937_RS12865 and DDA3937_RS08005

55. maltohexaose transport via ABC system
   H2O [cytosol] + ATP [cytosol] + Maltohexaose [extracellular space] => ADP [cytosol] + Phosphate [cytosol] + H+ [cytosol] + Maltohexaose [cytosol]
   Genes: (DDA3937_RS14900 and DDA3937_RS01850 and DDA3937_RS12720) or (DDA3937_RS04625 and DDA3937_RS14925) or DDA3937_RS14920 or DDA3937_RS14935 or (DDA3937_RS00300 and DDA3937_RS14930)

56. Cyanate transport via proton symport
   H+ [extracellular space] + Cyanate [extracellular space] <=> H+ [cytosol] + Cyanate [cytosol]
   Genes: DDA3937_RS08840

57. nonpolar-amino-acid-transporting ATPase, EC 3.6.3.22
   H2O [cytosol] + ATP [cytosol] + L-Isoleucine [extracellular space] => ADP [cytosol] + Phosphate [cytosol] + H+ [cytosol] + L-Isoleucine [cytosol]
   Genes: (DDA3937_RS18205 and DDA3937_RS00680) or DDA3937_RS18225 or (DDA3937_RS18215 and DDA3937_RS00670) or (DDA3937_RS18210 and DDA3937_RS00675) or (DDA3937_RS18220 and DDA3937_RS00665)

58. methanesulfonate transport via ABC system
   H2O [cytosol] + ATP [cytosol] + methanesulfonate [extracellular space] => ADP [cytosol] + Phosphate [cytosol] + H+ [cytosol] + methanesulfonate [cytosol]
   Genes: DDA3937_RS12880 and DDA3937_RS12875 and DDA3937_RS07935 and DDA3937_RS08010 and DDA3937_RS08000 and DDA3937_RS07915 and DDA3937_RS12865 and DDA3937_RS08005

59. ATP phosphohydrolase (polar-amino-acid-importing), EC 3.6.3.21, 7.4.2.1
   H2O [cytosol] + ATP [cytosol] + L-Glutamine [extracellular space] => ADP [cytosol] + Phosphate [cytosol] + L-Glutamine [cytosol] + H+ [cytosol]
   Genes: DDA3937_RS08810 and DDA3937_RS08210

60. nonpolar-amino-acid-transporting ATPase, EC 3.6.3.22
   H2O [cytosol] + ATP [cytosol] + L-Valine [extracellular space] => ADP [cytosol] + Phosphate [cytosol] + H+ [cytosol] + L-Valine [cytosol]
   Genes: (DDA3937_RS18205 and DDA3937_RS00680) or DDA3937_RS18225 or (DDA3937_RS18215 and DDA3937_RS00670) or (DDA3937_RS18210 and DDA3937_RS00675) or (DDA3937_RS18220 and DDA3937_RS00665)

61. Lactose transport via proton symport
   H+ [extracellular space] + LACT [extracellular space] <=> H+ [cytosol] + LACT [cytosol]
   Genes: DDA3937_RS07880

62. thiamine transport via ABC system, EC 7.6.2.p
   H2O [cytosol] + ATP [cytosol] + Thiamin [extracellular space] => ADP [cytosol] + Phosphate [cytosol] + H+ [cytosol] + Thiamin [cytosol]
   Genes: DDA3937_RS17440 and DDA3937_RS18160 and DDA3937_RS18155 and DDA3937_RS18165

Genes: DDA3937_RS14055, DDA3937_RS06005, DDA3937_RS06010, DDA3937_RS06000, DDA3937_RS20930, DDA3937_RS20920, DDA3937_RS20925, DDA3937_RS00995, DDA3937_RS12955, DDA3937_RS15875, DDA3937_RS12965, DDA3937_RS04480, DDA3937_RS09240, DDA3937_RS09230, DDA3937_RS00735, DDA3937_RS04615, DDA3937_RS00720, DDA3937_RS00255, DDA3937_RS00730, DDA3937_RS00250, DDA3937_RS00725, DDA3937_RS07395, DDA3937_RS07545, DDA3937_RS02715, DDA3937_RS18205, DDA3937_RS00680, DDA3937_RS18225, DDA3937_RS00670, DDA3937_RS18215, DDA3937_RS18210, DDA3937_RS00675, DDA3937_RS18220, DDA3937_RS00665, DDA3937_RS00660, DDA3937_RS20980, DDA3937_RS19775, DDA3937_RS01850, DDA3937_RS14900, DDA3937_RS12720, DDA3937_RS09400, DDA3937_RS07980, DDA3937_RS16850, DDA3937_RS09410, DDA3937_RS16855, DDA3937_RS07970, DDA3937_RS00555, DDA3937_RS14425, DDA3937_RS03775, DDA3937_RS15040, DDA3937_RS14420, DDA3937_RS15030, DDA3937_RS14410, DDA3937_RS15000, DDA3937_RS14415, DDA3937_RS01845, DDA3937_RS12880, DDA3937_RS12875, DDA3937_RS07935, DDA3937_RS08010, DDA3937_RS08000, DDA3937_RS07915, DDA3937_RS12865, DDA3937_RS08005, DDA3937_RS07525, DDA3937_RS07520, DDA3937_RS07515, DDA3937_RS12505, DDA3937_RS11840, DDA3937_RS11815, DDA3937_RS11820, DDA3937_RS00315, DDA3937_RS09475, DDA3937_RS09465, DDA3937_RS11810, DDA3937_RS09470, DDA3937_RS01385, DDA3937_RS06315, DDA3937_RS12730, DDA3937_RS17360, DDA3937_RS13025, DDA3937_RS02820, DDA3937_RS15595, DDA3937_RS10595, DDA3937_RS10600, DDA3937_RS10605, DDA3937_RS14925, DDA3937_RS14935, DDA3937_RS00300, DDA3937_RS04625, DDA3937_RS14930, DDA3937_RS14920, DDA3937_RS06210, DDA3937_RS01260, DDA3937_RS08260, DDA3937_RS01265, DDA3937_RS21440, DDA3937_RS06215, DDA3937_RS06220, DDA3937_RS06225, DDA3937_RS08255, DDA3937_RS08250, DDA3937_RS01270, DDA3937_RS11290, DDA3937_RS11280, DDA3937_RS11285, DDA3937_RS16720, DDA3937_RS16730, DDA3937_RS08165, DDA3937_RS17055, DDA3937_RS09660, DDA3937_RS04340, DDA3937_RS13080, DDA3937_RS04475, DDA3937_RS09505, DDA3937_RS09495, DDA3937_RS09515, DDA3937_RS09500, DDA3937_RS00040, DDA3937_RS00030, DDA3937_RS00035, DDA3937_RS02190, DDA3937_RS00045, DDA3937_RS09300, DDA3937_RS02185, DDA3937_RS09305, DDA3937_RS02175, DDA3937_RS08840, DDA3937_RS08810, DDA3937_RS08210, DDA3937_RS07880, DDA3937_RS17440, DDA3937_RS18160, DDA3937_RS18155, DDA3937_RS18165